Pathway: Other types of O-glycan biosynthesis - Streptomyces phytohabitans
KEGG pathway spih00514
Organism: Streptomyces phytohabitans (Prokaryotes > Bacteria > Actinomycetota > Streptomyces)
Projected from a reference pathway through KEGG orthologs, so not all of it need apply to this organism.
Only part of this genome's gene assignments is listed here.
Class: Metabolism > Glycan biosynthesis and metabolism

[Reactions]
* Dolichyl phosphate D-mannose + [Protein]-L-serine <=> Dolichyl phosphate + G13027 (R07620, EC 2.4.1.109). Catalysed by dolichyl-phosphate-mannose-protein mannosyltransferase: ABXR15_16565.
